Alteromonas mediterranea DE
===========================

Carbohydrate-active enzymes of this genome, by CAZy family (locus or protein name [GenBank protein]).
Taxonomy ID: 1774373
Lineage: cellular organisms; Bacteria; Pseudomonadati; Pseudomonadota; Gammaproteobacteria; Alteromonadales; Alteromonadaceae; Alteromonas/Salinimonas group; Alteromonas; Alteromonas mediterranea
Glycoside Hydrolases (GH) in 35 proteins; GlycosylTransferases (GT) in 54 proteins; Polysaccharide Lyases (PL) in 3 proteins; Carbohydrate Esterases (CE) in 3 proteins; Carbohydrate-Binding Modules (CBM) in 10 proteins

GH1
  MADE_03797 [ACG68087.1]
GH2
  MADE_00239 [ACG64557.1]
  MADE_00275 [ACG64593.1]
GH3
  MADE_00592 [ACG64910.1]
  MADE_02440 [ACG66736.1]
  MADE_03794 [ACG68084.1]
GH8
  MADE_00789 [ACG65103.1]
GH13
  MADE_01887 [ACG66191.1]
  MADE_01971 [ACG66275.1]
  MADE_00676 [ACG64994.1]
  MADE_01125 [ACG65439.1]
  MADE_01888 [ACG66192.1]
  MADE_01890 [ACG66194.1]
  MADE_02161 [ACG66461.1]
GH16
  MADE_000001023630 [AGV53971.1]
GH23
  MADE_1003315 [AEA96811.1]
  MADE_01395 [AEA97232.2]
GH23+CBM50+CBM50+CBM50
  MADE_01980 [ACG66284.1]
GH31
  MADE_03950 [ACG68240.1]
GH63
  MADE_01637 [ACG65941.1]
GH73
  MADE_02920 [ACG67216.1]
GH77
  MADE_01251 [ACG65565.1]
GH103
  MADE_01141 [ACG65455.1]
  MADE_00471 [ACG64789.1]
GH147
  MADE_1001160 [AEA96381.1]
GH171
  MADE_1002975 [AEA96743.1]
GHnc
  MADE_02762 [ACG67058.1]
  MADE_03942 [ACG68232.1]
  MADE_000001022060 [AGV53787.1]
  MADE_1008720 [AEA97882.1]
  MADE_000001021805 [AGV53751.1]
GT1
  MADE_1001025 [AEA96354.1]
GT2
  MADE_1013825 [AEA98899.1]
  MADE_01289 (fragment) [ACG65603.1]
  MADE_02455 [ACG66751.1]
  MADE_02465 [ACG66761.1]
  MADE_02466 [ACG66762.1]
  MADE_02586 [ACG66882.1]
  MADE_02588 [ACG66884.1]
  MADE_00046 [ACG64366.1]
  MADE_00384 [ACG64702.1]
  MADE_00787 [ACG65101.1]
  MADE_01307 [ACG65621.1]
  MADE_02590 [ACG66886.1]
  MADE_03053 [ACG67347.1]
  MADE_03054 [ACG67348.1]
  MADE_03389 [ACG67681.1]
  MADE_03974 [ACG68264.1]
  MADE_000001022335 [AGV54055.1]
GT2+GT2
  MADE_00968 [ACG65282.1]
GT2+GTnc
  MADE_00973 [ACG65287.1]
GT4
  MADE_02448 [ACG66744.1]
  MADE_02458 [ACG66754.1]
  MADE_02469 [ACG66765.1]
  MADE_02591 [ACG66887.1]
  MADE_1002325 [AEA96614.1]
  MADE_01299 [ACG65613.1]
  MADE_1013175 [AEA98769.1]
  MADE_01306 [ACG65620.1]
  MADE_02449 [ACG66745.1]
  MADE_02463 [ACG66759.1]
  MADE_02467 [ACG66763.1]
  MADE_02589 [ACG66885.1]
  MADE_02595 [ACG66891.1]
  MADE_03358 [ACG67650.1]
GT5
  MADE_00278 [ACG64596.1]
GT9
  MADE_00062 [ACG64382.1]
  MADE_00459 [ACG64777.1]
GT19
  MADE_01385 [ACG65699.1]
GT28
  MADE_03258 [ACG67552.1]
GT30
  MADE_00460 [ACG64778.1]
GT35
  MADE_02552 [ACG66848.1]
GT51
  MADE_00516 [ACG64834.1]
  MADE_1002390 [AEA96627.1]
GT81
  MADE_02160 [ACG66460.1]
GT83
  MADE_03391 [ACG67683.1]
GT119
  MADE_1015155 [AEA99165.1]
  MADE_000001021810 [AGV53752.1]
GT121
  MADE_1013210 [AEA98776.1]
GTnc
  MADE_00970 [ACG65284.1]
  MADE_02426 [ACG66722.1]
  MADE_01232 [ACG65546.1]
  MADE_01296 [ACG65610.1]
  MADE_01298 [ACG65612.1]
PL6
  MADE_000001022690 (fragment) [AGV54095.1]
  MADE_000001022695 (fragment) [AGV54096.1]
PL7
  MADE_01238 [ACG65552.1]
CE4
  MADE_02512 [ACG66808.1]
CE9
  MADE_00860 [ACG65174.1]
CE11
  MADE_1015120 [AEA99158.2]
CBM41+CBM48+GH13
  MADE_01882 [ACG66186.1]
CBM48+GH13
  MADE_01252 [ACG65566.1]
  MADE_01253 [ACG65567.1]
  MADE_01554 [ACG65858.1]
CBM50
  MADE_1000110 [AEA96171.1]
  MADE_1003360 [AEA96820.1]
  MADE_000001023565 [AGV53958.1]
CBMnc
  MADE_03943 [ACG68233.1]